Organism: Protaetiibacter larvae. Proteins placed by automatic annotation (unreviewed entries).

Sub-pathway: 2-hydroxy-3-oxobutyl phosphate from D-ribulose 5-phosphate
Step 1 of 1: 3,4-dihydroxy-2-butanone-4-phosphate synthase (EC 4.1.99.12); GTP cyclohydrolase II (EC 3.5.4.25). Genes: ribB (FLP23_00730, A0A5C1Y5J8)
  D-ribulose 5-phosphate = (2S)-2-hydroxy-3-oxobutyl phosphate + formate + H(+) [RHEA:18457]
  GTP + 4 H2O = 2,5-diamino-6-hydroxy-4-(5-phosphoribosylamino)-pyrimidine + formate + 2 phosphate + 3 H(+) [RHEA:23704]

Sub-pathway: 5-amino-6-(D-ribitylamino)uracil from GTP
Step 2 of 4: diaminohydroxyphosphoribosylaminopyrimidine deaminase (EC 3.5.4.26); 5-amino-6-(5-phosphoribosylamino)uracil reductase (EC 1.1.1.193). Genes: ribD (FLP23_00720, A0A5C1YBP5)
  2,5-diamino-6-hydroxy-4-(5-phosphoribosylamino)-pyrimidine + H2O + H(+) = 5-amino-6-(5-phospho-D-ribosylamino)uracil + NH4(+) [RHEA:21868]
  5-amino-6-(5-phospho-D-ribitylamino)uracil + NADP(+) = 5-amino-6-(5-phospho-D-ribosylamino)uracil + NADPH + H(+) [RHEA:17845]

Sub-pathway: riboflavin from 2-hydroxy-3-oxobutyl phosphate and 5-amino-6-(D-ribitylamino)uracil
Step 1 of 2: 6,7-dimethyl-8-ribityllumazine synthase (EC 2.5.1.78). Genes: ribH (FLP23_00735, A0A5C1Y5U6)
  (2S)-2-hydroxy-3-oxobutyl phosphate + 5-amino-6-(D-ribitylamino)uracil = 6,7-dimethyl-8-(1-D-ribityl)lumazine + phosphate + 2 H2O + H(+) [RHEA:26152]

Pathway: riboflavin biosynthesis (cofactor biosynthesis) in Protaetiibacter larvae.
